L-tyrosine biosynthesis in Terfezia boudieri ATCC MYA-4762

Class: Amino-acid biosynthesis. Proteins placed by automatic annotation (unreviewed entries).

Sub-pathway: (4-hydroxyphenyl)pyruvate from prephenate (NADP(+) route)
Step 1 of 1: prephenate dehydrogenase (NADP(+)) (EC 1.3.1.13). Genes: L211DRAFT_828963 (A0A3N4LRV1)
  prephenate + NADP(+) = 3-(4-hydroxyphenyl)pyruvate + CO2 + NADPH [RHEA:21640]
